A KEGG organism pathway
Organism: Scyliorhinus torazame (cloudy catshark) (Eukaryotes > Animals > other Vertebrates > Cartilaginous fishes)
The steps and any description are KEGG's general ones. This genome's genes are matched to them by orthology.
Only part of this genome's gene assignments is listed here.

Interactions and regulation (reference wiring, genes placed by orthology):
  pik3cb/pik3r1 activates Phosphatidylinositol-3,4,5-trisphosphate by phosphorylation.
  Phosphatidylinositol-3,4,5-trisphosphate activates 140394211 [PDPK1].
  140394211 [PDPK1] activates akt1/akt3a/140402426 [AKT] by phosphorylation.
  ptenb inhibits Phosphatidylinositol-3,4,5-trisphosphate by dephosphorylation.
  nras group (nras, mrasa, rras2, 140384440 [HRAS], 140404046 [RRAS2]) indirectly activates 140394211 [PDPK1].
  map2k1/map2k2a activates mapk1 by phosphorylation.
  deptor/140428422 [DEPTOR] inhibits mtor.
  ppp2cb/140427023 [PPP2C] inhibits ulk2 by dephosphorylation.
  ulk2 activates atg13 and becn1 by phosphorylation.
  ulk2 binds atg101.
  atg13 binds atg101.
  atg13 activates vmp1.
  vmp1 activates becn1.
  becn1 activates pik3c3.
  pik3c3 activates 1-Phosphatidyl-D-myo-inositol by phosphorylation.
  rab8a/140421128 [RAB39B] binds GDP.
  rab8a/140421128 [RAB39B] binds GTP.
  bnip3 inhibits rheb.
  rheb activates the complex of rptor + deptor/140428422 [DEPTOR] + mtor + mlst8.
  The complex of rptor + deptor/140428422 [DEPTOR] + mtor + mlst8 activates rps6kb1b.
  The complex of rptor + deptor/140428422 [DEPTOR] + mtor + mlst8 inhibits ulk2 and atg13 by phosphorylation.
  The complex of rraga + rragca activates the complex of rptor + deptor/140428422 [DEPTOR] + mtor + mlst8.
  mlst8 binds mtor.
  stk11 activates prkaa2 by phosphorylation.
  prkaa2 inhibits rptor by phosphorylation.
  rptor binds mtor.
  map3k7 activates prkaa2 by phosphorylation.
  itpr1b inhibits becn1.
  ern1 indirectly activates mapk8a/mapk10/140426960 [JNK].
  dapk3/dapk2b/dapk1 activates becn1 by phosphorylation.
  pik3r4 activates pik3c3.
  1-Phosphatidyl-1D-myo-inositol 3-phosphate activates wipi2/wdr45b/wdr45.
  atg5 activates atg3.
  atg5 indirectly activates gabarapb group (gabarapb, gabarapl2, map1lc3b, 140428565 [MAP1LC]).
  atg3 activates gabarapb group.
  prkcq indirectly activates gabarapb group.
  Phosphatidylethanolamine binds gabarapb group.
  gabarapb group binds wdfy3.
  wdfy3 binds 140387940 [RP-L40e]/140404440 [RP-S27Ae].
  gabarapb group binds vps11 group (vps11, vps18, vps33a, vps39, vps41) and birc6.
  vps11 group binds rab7a.

Genes:
  pik3c3 (140409071): phosphatidylinositol 3-kinase [K00914; EC 2.7.1.137]
  pik3cb (140389913): phosphatidylinositol-4,5-bisphosphate 3-kinase catalytic subunit alpha/beta/delta [K00922; EC 2.7.1.153]
  ptenb (140393022): phosphatidylinositol-3,4,5-trisphosphate 3-phosphatase and dual-specificity protein phosphatase PTEN [K01110; EC 3.1.3.16, 3.1.3.48, 3.1.3.67]
  ctsla (140429558): cathepsin L [K01365; EC 3.4.22.15]
  pik3r1 (140429219): phosphoinositide-3-kinase regulatory subunit alpha/beta/delta [K02649]
  140384440: GTPase HRas [K02833]
  140387940: ubiquitin-large subunit ribosomal protein L40e [K02927]
  140404440: ubiquitin-ribosomal protein eS31 fusion protein-like [K02977]
  140396523: translation initiation factor 2 subunit 1 [K03237]
  map2k1 (140387366): mitogen-activated protein kinase kinase 1 [K04368; EC 2.7.12.2]
  map2k2a (140395252): mitogen-activated protein kinase kinase 2 [K04369; EC 2.7.12.2]
  mapk1 (140410348): mitogen-activated protein kinase 1/3 [K04371; EC 2.7.11.24]
  ppp2cb (140408339): serine/threonine-protein phosphatase 2A catalytic subunit [K04382; EC 3.1.3.16]
  140427023: serine/threonine-protein phosphatase 2A catalytic subunit [K04382; EC 3.1.3.16]
  map3k7 (140410827): mitogen-activated protein kinase kinase kinase 7 [K04427; EC 2.7.11.25]
  mapk8a (140403620): mitogen-activated protein kinase 8/9/10 (c-Jun N-terminal kinase) [K04440; EC 2.7.11.24]
  mapk10 (140408702): mitogen-activated protein kinase 8/9/10 (c-Jun N-terminal kinase) [K04440; EC 2.7.11.24]
  140426960: mitogen-activated protein kinase 8/9/10 (c-Jun N-terminal kinase) [K04440; EC 2.7.11.24]
  akt1 (140402066): RAC serine/threonine-protein kinase [K04456; EC 2.7.11.1]
  140402426: RAC serine/threonine-protein kinase [K04456; EC 2.7.11.1]
  akt3a (140427123): RAC serine/threonine-protein kinase [K04456; EC 2.7.11.1]
  rps6kb1b (140386970): ribosomal protein S6 kinase beta [K04688; EC 2.7.11.1]
  itpr1b (140388272): inositol 1,4,5-triphosphate receptor type 1 [K04958]
  140394211: 3-phosphoinositide dependent protein kinase-1 [K06276; EC 2.7.11.1]
  prkaa2 (140426355): 5'-AMP-activated protein kinase, catalytic alpha subunit [K07198; EC 2.7.11.31]
  mtor (140392811): serine/threonine-protein kinase mTOR [K07203; EC 2.7.11.1]
  rptor (140395624): regulatory associated protein of mTOR [K07204]
  rheb (140424772): Ras homolog enriched in brain [K07208]
  stk11 (140394897): serine/threonine-protein kinase 11 [K07298; EC 2.7.11.1]
  nras (140393930): GTPase NRas [K07828]
  rras2 (140384594): Ras-related protein R-Ras2 [K07830]
  140404046: Ras-related protein R-Ras2 [K07830]
  mrasa (140387089): Ras-related protein M-Ras [K07831]
  140402483: ras-related protein ORAB-1-like [K07874]
  rab7a (140388621): Ras-related protein Rab-7A [K07897; EC 3.6.5.2]
  rab8a (140395310): Ras-related protein Rab-8A [K07901]
  140421128: Ras-related protein Rab-39B [K07925]
  mlst8 (140394162): target of rapamycin complex subunit LST8 [K08266]
  ulk2 (140386947): serine/threonine-protein kinase ULK2 [K08269; EC 2.7.11.1]
  atg13 (140430997): autophagy-related protein 13 [K08331]
  pik3r4 (140425482): phosphoinositide-3-kinase, regulatory subunit 4 [K08333; EC 2.7.11.1]
  becn1 (140398521): beclin [K08334]
  atg5 (140410995): autophagy-related protein 5 [K08339]
  gabarapb (140404641): GABA(A) receptor-associated protein [K08341]
  gabarapl2 (140430479): GABA(A) receptor-associated protein [K08341]
  atg3 (140427946): ubiquitin-like-conjugating enzyme ATG3 [K08343]
  dapk3 (140395246): death-associated protein kinase [K08803; EC 2.7.11.1]
  dapk2b (140404430): death-associated protein kinase [K08803; EC 2.7.11.1]
  dapk1 (140429557): death-associated protein kinase [K08803; EC 2.7.11.1]
  ern1 (140395688): serine/threonine-protein kinase/endoribonuclease IRE1 [K08852; EC 2.7.11.1, 3.1.26.-]
  140428565: microtubule-associated protein 1 light chain [K10435]
  map1lc3b (140430538): microtubule-associated protein 1 light chain [K10435]
  birc6 (140426916): baculoviral IAP repeat-containing protein 6 (apollon) [K10586; EC 2.3.2.23]
  140426091: endophilin-B1 [K11248]
  bnip3 (140393110): BCL2/adenovirus E1B 19 kDa protein-interacting protein 3 [K15464]
  rraga (140421014): Ras-related GTP-binding protein A/B [K16185]
  rragca (140417821): Ras-related GTP-binding protein C/D [K16186]
  wipi2 (140394102): autophagy-related protein 18 [K17908]
  prkcq (140387837): novel protein kinase C theta type [K18052; EC 2.7.11.13]
  atg101 (140427682): autophagy-related protein 101 [K19730]
  vps11 (140398110): vacuolar protein sorting-associated protein 11 [K20179]
  vps18 (140398463): vacuolar protein sorting-associated protein 18 [K20181]
  vps33a (140408324): vacuolar protein sorting-associated protein 33A [K20182]
  vps39 (140398263): Vam6/Vps39-like protein vacuolar protein sorting-associated protein 39 [K20183]
  vps41 (140385269): vacuolar protein sorting-associated protein 41 [K20184]
  deptor (140385330): DEP domain-containing mTOR-interacting protein [K20402]
  140428422: DEP domain-containing mTOR-interacting protein [K20402]
  vmp1 (140386968): vacuole membrane protein 1 [K21248]
  wdfy3 (140408699): WD repeat and FYVE domain-containing protein 3 [K22262]
  wdr45b (140395411): WD repeat-containing protein 45 [K22991]
  wdr45 (140398958): WD repeat-containing protein 45 [K22991]

Name of this pathway: Autophagy - animal - Scyliorhinus torazame (cloudy catshark)
KEGG pathway stoz04140
Class: Cellular Processes > Transport and catabolism
